Organism: Mus musculus (translated from human by orthology)
Evidence: text mining, prediction, high-throughput screens or automatic expansion of pathway diagrams; not curated as such by hand

Text-mined or predicted regulation:
Transcription factors without a cited paper, each regulates transcription of [this gene product]: Bach2, Bhlhe22, Zc3h8 [ReMap, DoRothEA confidence D]; Cebpa, Egr1, Esr1, Ets1, Foxa1, Gata3, Prdm14, Stat1, Tfap2c [PAZAR, DoRothEA confidence D]; Ctcf, Hnf4a [HOCOMOCO, JASPAR, PAZAR, DoRothEA confidence C]

Target: Chit1
Identifier: Q9D7Q1
Protein name: Chitotriosidase-1